# RNA biosynthesis > RNA polymerase II-dependent transcription > transcription co-activation > MEDIATOR complex > head module > component MED17

Organism: Beta vulgaris
Source: MapMan bin assignment (PLAZA 5.0)

Genes assigned to this bin (1):
- EL10Ac8g18623

Identifier: 15.3.4.4.1.4
Parent bin: RNA biosynthesis > RNA polymerase II-dependent transcription > transcription co-activation > MEDIATOR complex > head module
